Nutrient uptake > nitrogen assimilation > nitrate assimilation > nitrate reductase
Chlamydomonas reinhardtii, MapMan bin assignment (PLAZA 5.0)

Identifier: 25.1.3.1
Parent bin: Nutrient uptake > nitrogen assimilation > nitrate assimilation

Genes assigned to this bin (1):
- CHLRE_09g410950v5 (uncharacterized protein)
